Coenzyme A biosynthesis in Corynebacterium choanae

Class: Cofactor biosynthesis. Proteins placed by automatic annotation (unreviewed entries).

Sub-pathway: CoA from (R)-pantothenate
Step 1 of 5: pantothenate kinase (EC 2.7.1.33). Genes: coaA (CCHOA_03775, A0A3G6JAZ4)
  (R)-pantothenate + ATP = (R)-4'-phosphopantothenate + ADP + H(+) [RHEA:16373]
Step 3 of 5: phosphopantothenoylcysteine decarboxylase (EC 4.1.1.36); phosphopantothenate--cysteine ligase (CTP) (EC 6.3.2.5). Genes: coaBC (CCHOA_06260, A0A3G6J6C2)
  N-[(R)-4-phosphopantothenoyl]-L-cysteine + H(+) = (R)-4'-phosphopantetheine + CO2 [RHEA:16793]
  (R)-4'-phosphopantothenate + L-cysteine + CTP = N-[(R)-4-phosphopantothenoyl]-L-cysteine + CMP + diphosphate + H(+) [RHEA:19397]
Step 4 of 5: pantetheine-phosphate adenylyltransferase (EC 2.7.7.3). Genes: coaD (CCHOA_05050, A0A3G6J639)
  (R)-4'-phosphopantetheine + ATP + H(+) = 3'-dephospho-CoA + diphosphate [RHEA:19801]
Step 5 of 5: dephospho-CoA kinase (EC 2.7.1.24). Genes: coaE (CCHOA_05205, A0A3G6J668)
  3'-dephospho-CoA + ATP = ADP + CoA + H(+) [RHEA:18245]
